L-isoleucine biosynthesis in Methanobacterium formicicum DSM 3637

Class: Amino-acid biosynthesis. Proteins placed by automatic annotation (unreviewed entries).

Sub-pathway: 2-oxobutanoate from pyruvate
Step 1 of 3: (R)-citramalate synthase (EC 2.3.3.21). Genes: cimA (A994_05140, K2RDA4)
  pyruvate + acetyl-CoA + H2O = (3R)-citramalate + CoA + H(+) [RHEA:19045]

Sub-pathway: L-isoleucine from 2-oxobutanoate
Step 1 of 4: acetolactate synthase (EC 2.2.1.6). Genes: ilvH (A994_01655, K2QFU6), A994_01660 (K2R6X5)
  2 pyruvate + H(+) = (2S)-2-acetolactate + CO2 [RHEA:25249]
Step 2 of 4: ketol-acid reductoisomerase (NADP(+)) (EC 1.1.1.86); ketol-acid reductoisomerase [NAD(P)(+)] (EC 1.1.1.383); ketol-acid reductoisomerase (NAD(+)) (EC 1.1.1.382). Genes: ilvC (A994_01650, K2RW18)
  (2R)-2,3-dihydroxy-3-methylbutanoate + NADP(+) = (2S)-2-acetolactate + NADPH + H(+) [RHEA:22068]
  (2R,3R)-2,3-dihydroxy-3-methylpentanoate + NADP(+) = (S)-2-ethyl-2-hydroxy-3-oxobutanoate + NADPH + H(+) [RHEA:13493]
  (2R)-2,3-dihydroxy-3-methylbutanoate + NAD(+) = (2S)-2-acetolactate + NADH + H(+) [RHEA:30627]
Step 3 of 4: dihydroxy-acid dehydratase (EC 4.2.1.9). Genes: ilvD (A994_01695, K2REZ1)
  (2R,3R)-2,3-dihydroxy-3-methylpentanoate = (S)-3-methyl-2-oxopentanoate + H2O [RHEA:27694]
  (2R)-2,3-dihydroxy-3-methylbutanoate = 3-methyl-2-oxobutanoate + H2O [RHEA:24809]
Step 4 of 4: branched-chain-amino-acid transaminase (EC 2.6.1.42). Genes: ilvE (A994_01630, K2QFU2)
  L-valine + 2-oxoglutarate = 3-methyl-2-oxobutanoate + L-glutamate [RHEA:24813]
  L-leucine + 2-oxoglutarate = 4-methyl-2-oxopentanoate + L-glutamate [RHEA:18321]
  L-isoleucine + 2-oxoglutarate = (S)-3-methyl-2-oxopentanoate + L-glutamate [RHEA:24801]
